D-gluconate degradation in Sporothrix schenckii ATCC 58251

Class: Carbohydrate acid metabolism. Proteins placed by automatic annotation (unreviewed entries).

Member: gluconokinase (EC 2.7.1.12). Genes: HMPREF1624_01463 (U7Q5P3)
  D-gluconate + ATP = 6-phospho-D-gluconate + ADP + H(+) [RHEA:19433]
